# Folate transport and metabolism - Klebsiella ornithinolytica S12
KEGG pathway ron04981
Organism: Klebsiella ornithinolytica S12 (Prokaryotes > Bacteria > Enterobacteria > Klebsiella)
The steps and any description are KEGG's general ones. This genome's genes are matched to them by orthology.
Class: Organismal Systems > Digestive system

## Genes
- TE10_23635: 5-formyltetrahydrofolate cyclo-ligase [K01934; EC 6.3.3.2]
- folA (TE10_06005): dihydrofolate reductase [K00287; EC 1.5.1.3]
- TE10_21235: serine hydroxymethyltransferase [K00600; EC 2.1.2.1]
- TE10_22880: thymidylate synthase [K00560; EC 2.1.1.45]
- TE10_07305: homocysteine methyltransferase [K00547; EC 2.1.1.10]
- metH (TE10_03605): B12-dependent methionine synthase [K00548; EC 2.1.1.13]
